Pyridoxal 5'-phosphate salvage in Polaribacter aestuariivivens

Class: Cofactor metabolism. Proteins placed by automatic annotation (unreviewed entries).

Sub-pathway: pyridoxal 5'-phosphate from pyridoxine 5'-phosphate
Step 1 of 1: pyridoxal 5'-phosphate synthase (EC 1.4.3.5). Genes: pdxH (FDT66_11650, A0A5S3N1C7)
  pyridoxine 5'-phosphate + O2 = pyridoxal 5'-phosphate + H2O2 [RHEA:15149]
  pyridoxamine 5'-phosphate + O2 + H2O = pyridoxal 5'-phosphate + H2O2 + NH4(+) [RHEA:15817]
